Pyridoxine 5'-phosphate biosynthesis in Prevotella aff. ruminicola Tc2-24

Class: Cofactor biosynthesis. Proteins placed by automatic annotation (unreviewed entries).

Sub-pathway: pyridoxine 5'-phosphate from D-erythrose 4-phosphate
Step 3 of 5: phosphoserine transaminase (EC 2.6.1.52). Genes: serC (SAMN04487850_0315, A0A1I0M4J9)
  O-phospho-L-serine + 2-oxoglutarate = 3-phosphooxypyruvate + L-glutamate [RHEA:14329]
  4-(phosphooxy)-L-threonine + 2-oxoglutarate = (R)-3-hydroxy-2-oxo-4-phosphooxybutanoate + L-glutamate [RHEA:16573]
